Protein translocation > peroxisome > PEX19 insertion system > membrane anchor component PEX3
Arabidopsis thaliana, MapMan bin assignment (PLAZA 5.0)

Identifier: 23.4.2.2
Parent bin: Protein translocation > peroxisome > PEX19 insertion system

Genes assigned to this bin (2):
- PEX3 (peroxin 3)
- PEX3-1 (peroxin 3-1)
